Gut microbiome atlas model msp_1737: Inositol phosphate metabolism
Organism: Bacteroides stercorirosoris (metagenomic species pangenome msp_1737)
4 reactions.
The model file names no subsystems; reactions are grouped by the subsystem or pathway that their identifiers have in BiGG, VMH, KEGG or MetaCyc, so a group may be only a fragment of its pathway.

reaction | equation | compartment | EC | gene rule | PMID
rxn00882: myo-Inositol 4-phosphate phosphahydrolase | H2O + Inositol 4-phosphate → Phosphate + H+ + L-Inositol | cytosol | 3.1.3.25 | - | -
rxn06362: 1-Phosphatidyl-D-myo-inositol inositolphosphohydrolase | H2O + 1-Phosphatidyl-myo-inositol → Inositol 1-phosphate + 1,2-Diacyl-sn-glycerol | cytosol | 3.1.4.3, 4.6.1.13 | - | -
rxn00881: myo-Inositol 1-phosphate phosphahydrolase | H2O + Inositol 1-phosphate → Phosphate + H+ + L-Inositol | cytosol | 3.1.3.25 | - | -
rxn06365: ATP:1-Phosphatidyl-1D-myo-inositol 4-phosphotransferase | ATP + 1-Phosphatidyl-myo-inositol → ADP + Phosphatidylinositol 4-phosphate | cytosol | 2.7.1.67 | - | -